Histidine biosynthesis in Trichothermofontia sichuanensis B231

Genome GCF_026240635.1 (Cyanobacteriota); 9 of 11 orthologous groups present.

- PrsA, Phosphoribosylpyrophosphate synthetase (COG0462; EC 2.7.6.1): OOK60_RS01160 (WP_282560930.1, 333 aa)
  D-ribose 5-phosphate + ATP = 5-phospho-alpha-D-ribose 1-diphosphate + AMP + H(+)
- HisG, ATP phosphoribosyltransferase (COG0040; EC 2.4.2.17): OOK60_RS04825 (WP_265903160.1, 215 aa)
  1-(5-phospho-beta-D-ribosyl)-ATP + diphosphate = 5-phospho-alpha-D-ribose 1-diphosphate + ATP
- HisI2, Phosphoribosyl-ATP pyrophosphohydrolase (COG0140; EC 3.6.1.31): OOK60_RS12345 (WP_265900800.1, 213 aa)
  1-(5-phospho-beta-D-ribosyl)-ATP + H2O = 1-(5-phospho-beta-D-ribosyl)-5'-AMP + diphosphate + H(+)
- HisI1, Phosphoribosyl-AMP cyclohydrolase (COG0139; EC 3.5.4.19): OOK60_RS12345 (WP_265900800.1, 213 aa)
  1-(5-phospho-beta-D-ribosyl)-5'-AMP + H2O = 1-(5-phospho-beta-D-ribosyl)-5-[(5-phospho-beta-D-ribosylamino)methylideneamino]imidazole-4-carboxamide
- HisA, Phosphoribosylformimino-5-aminoimidazole carboxamide ribonucleotide (ProFAR) isomerase (COG0106; EC 5.3.1.16): OOK60_RS10345 (WP_265904173.1, 262 aa)
  1-(5-phospho-beta-D-ribosyl)-5-[(5-phospho-beta-D-ribosylamino)methylideneamino]imidazole-4-carboxamide = 5-[(5-phospho-1-deoxy-D-ribulos-1-ylimino)methylamino]-1-(5-phospho-beta-D-ribosyl)imidazole-4-carboxamide
- HisF, Imidazole glycerol-phosphate, synthase subunit (COG0107; EC 4.3.2.10): OOK60_RS11085 (WP_265900571.1, 256 aa)
  5-[(5-phospho-1-deoxy-D-ribulos-1-ylimino)methylamino]-1-(5-phospho-beta-D-ribosyl)imidazole-4-carboxamide + L-glutamine = D-erythro-1-(imidazol-4-yl)glycerol 3-phosphate + 5-amino-1-(5-phospho-beta-D-ribosyl)imidazole-4-carboxamide + L-glutamate + H(+)
- HisH, Imidazole glycerol-phosphate synthase, glutamine amidotransferase subunit (COG0118; EC 4.3.2.10): OOK60_RS07375 (WP_265904139.1, 222 aa)
  5-[(5-phospho-1-deoxy-D-ribulos-1-ylimino)methylamino]-1-(5-phospho-beta-D-ribosyl)imidazole-4-carboxamide + L-glutamine = D-erythro-1-(imidazol-4-yl)glycerol 3-phosphate + 5-amino-1-(5-phospho-beta-D-ribosyl)imidazole-4-carboxamide + L-glutamate + H(+)
- HisB2, Imidazole glycerol-phosphate dehydratase (COG0131; EC 4.2.1.19): OOK60_RS15080 (WP_265901319.1, 211 aa)
  D-erythro-1-(imidazol-4-yl)glycerol 3-phosphate = 3-(imidazol-4-yl)-2-oxopropyl phosphate + H2O
- HisD, Histidinol dehydrogenase (COG0141; EC 1.1.1.23): OOK60_RS16055 (WP_265901502.1, 464 aa)
  L-histidinol + 2 NAD(+) + H2O = L-histidine + 2 NADH + 3 H(+)
Not found in this genome: HisB1/GmhB (COG0241), HIS2 (COG1387)
